Molybdopterin biosynthesis in Candidatus Filomicrobium marinum strain Y

Genome GCF_000981545.1 (Alphaproteobacteria); 12 of 12 orthologous groups present.

- ModA, ABC-type molybdate transport system, periplasmic component (COG0725): YBN1229_RS09460 (WP_046480204.1, 234 aa), YBN1229_RS12630 (WP_197540861.1, 285 aa), YBN1229_RS12700 (WP_046478998.1, 265 aa)
- ModB, ABC-type molybdate transport system, permease component (COG4149): YBN1229_RS09455 (WP_046478127.1, 227 aa), YBN1229_RS12695 (WP_046479000.1, 229 aa)
- ModC, ABC-type molybdate transport system, ATPase component (COG4148): YBN1229_RS09450 (WP_046478126.1, 385 aa), YBN1229_RS12690 (WP_046479001.1, 373 aa)
- MoaA, GTP 3',8-cyclase MoaA (COG2896; EC 4.1.99.22): YBN1229_RS07330 (WP_046477718.1, 347 aa)
- MoaC, Molybdenum cofactor biosynthesis enzyme MoaC (COG0315; EC 4.6.1.17): YBN1229_RS13535 (WP_046478750.1, 160 aa)
- MoaE, Molybdopterin synthase catalytic subunit MoaE (COG0314; EC 2.8.1.12): YBN1229_RS00355 (WP_046475276.1, 157 aa)
- MoaD, Molybdopterin synthase sulfur carrier subunit MoaD (COG1977; EC 2.8.1.12): YBN1229_RS00360 (WP_046479740.1, 83 aa)
- MobA, Molybdopterin-guanine dinucleotide biosynthesis protein A (COG0746; EC 2.7.7.77): YBN1229_RS07420 (WP_244465035.1, 222 aa)
- MobB, Molybdopterin-guanine dinucleotide biosynthesis adapter protein (COG1763): YBN1229_RS07415 (WP_046477744.1, 191 aa)
- ThiF, Molybdopterin biosynthesis adenylyltransferase (COG0476; EC 2.7.7.80): YBN1229_RS10245 (WP_046478242.1, 278 aa)
- MoeA, Molybdopterin Mo-transferase (COG0303; EC 2.10.1.1): YBN1229_RS06190 (WP_197540925.1, 410 aa), YBN1229_RS13530 (WP_046478752.1, 401 aa)
- MoaB, Molybdopterin adenylyltransferase MoaB/MogA (COG0521; EC 2.7.7.75): YBN1229_RS17760 (WP_046480816.1, 179 aa)
